1307443.5 (emmamglass/PATHGENN): Peptidoglycan biosynthesis
Organism: Fusobacterium hwasookii ChDC F206
6 reactions and 8 genes.
The model file names no subsystems; reactions are grouped by the subsystem or pathway that their identifiers have in BiGG, VMH, KEGG or MetaCyc, so a group may be only a fragment of its pathway.
The model names genes by KEGG entries, such as fhw:RN87_01015. These are probably homologs, not this organism's own genes.

1. Undecaprenyl-diphosphate phosphohydrolase (rxn03901_c), EC 3.6.1.27
   Bactoprenyl diphosphate + H2O => Undecaprenylphosphate + Phosphate + 2 H+  (cytosol)
   Genes: fhw:RN87_01015

2. Udpmurac(Oyl-L-Ala-D-Gamma-Glu-L-Lys-D-Ala-D-Ala):Undecaprenyl-Phosphate Phospho-N-Acetylmuramoyl-Pentapeptide-Transferase (rxn03903_c), EC 2.7.8.13
   UDPMurAc(oyl-L-Ala-D-gamma-Glu-L-Lys-D-Ala-D-Ala) + Undecaprenylphosphate <=> MurAc(oyl-L-Ala-D-gamma-Glu-L-Lys-D-Ala-D-Ala)-diphospho- undecaprenol + UMP  (cytosol)
   Genes: fhw:RN87_04490

3. Udp-N-Acetylmuramoyl-L-Alanyl-Gamma-D-Glutamyl-Meso-2,6-Diaminopimeloyl-D-Alanyl-D-Alanine:Undecaprenyl-Phosphate Phospho-N-Acetylmuramoyl-Pentapeptide-Transferase (rxn03904_c), EC 2.7.8.13
   Undecaprenylphosphate + UDP-N-acetylmuramoyl-L-alanyl-D-glutamyl-6-carboxy-L-lysyl-D-alanyl- D-alanine <=> UMP + Undecaprenyl-diphospho-N-acetylmuramoyl-L-alanyl-D-glutamyl-meso-2-6-diaminopimeloyl-D-alanyl-D-alanine  (cytosol)
   Genes: fhw:RN87_04490

4. Udp-N-Acetyl-D-Glucosamine:Undecaprenyl-Diphospho-N-Acetylmuramoyl-L-Alanyl-Gamma-D-Glutamyl-Meso-2,6-Diaminopimeloyl-D-Alanyl-D-Alanine 4-Beta-N-Acetylglucosaminlytransferase (rxn03408_c), EC 2.4.1.227
   Undecaprenyl-diphospho-N-acetylmuramoyl-L-alanyl-D-glutamyl-meso-2-6-diaminopimeloyl-D-alanyl-D-alanine + UDP-N-acetylglucosamine <=> Undecaprenyl-diphospho-N-acetylmuramoyl--N-acetylglucosamine-L-ala-D-glu-meso-2-6-diaminopimeloyl-D-ala-D-ala + UDP  (cytosol)
   Genes: fhw:RN87_04500 or lxy:O159_16300

5. Udp-N-Acetyl-D-Glucosamine:N-Acetyl-Alpha-D-Muramyl(Oyl-L-Ala-Gamma-D-Glu-L-Lys-D-Ala-D-Ala)-Diphosphoundecaprenol 4-Beta-N-Acetylglucosaminlytransferase (rxn03933_c), EC 2.4.1.227
   MurAc(oyl-L-Ala-D-gamma-Glu-L-Lys-D-Ala-D-Ala)-diphospho- undecaprenol + UDP-N-acetylglucosamine <=> Undecaprenyl-diphospho-N-acetylmuramoyl-(N-acetylglucosamine)-L-alanyl-gamma-D-glutamyl-L-lysyl-D-alanyl-D-alanine + UDP  (cytosol)
   Genes: fhw:RN87_04500 or lxy:O159_16300

6. Udp-N-Acetylmuramoyl-L-Alanyl-D-Glutamyl-L-Lysine:Alanyl-D-Alanine Ligase (Adp-Forming) (rxn03140_c), EC 6.3.2.10
   UDP-N-acetylmuramoyl-L-alanyl-D-glutamyl-L-lysine + ATP + Ala-Ala <=> UDP-N-acetylmuramoyl-L-alanyl-D-glutamyl-L-lysyl-D-alanyl-D-alanine + ADP + Phosphate + H+  (cytosol)
   Genes: slac:SKTS_14590 or hmo:HM1_1592 or fhw:RN87_04485 or halk:CUU95_12670